Cofactor and Prosthetic Group Biosynthesis in Acidianus hospitalis W1
Subsystem of KBase model GCF_000213215.1, a genome-scale metabolic model of Acidianus hospitalis W1. It holds 5 reactions and 2 genes.
The model file names no subsystems; reactions are grouped by the subsystem or pathway that their identifiers have in BiGG, VMH, KEGG or MetaCyc, so a group may be only a fragment of its pathway.

- ATP + L-Tyrosine + L-Cysteine + 1-deoxy-D-xylulose5-phosphate => H2O + CO2 + PPi + AMP + L-Alanine + 2 H+ + 4-Methyl-5--2-phosphoethyl-thiazole + 4-Hydroxy-benzylalcohol in the cytosol. thiazole phosphate synthesis, encoded by AHOS_RS12020.
- S-Adenosyl-L-methionine + 2 H+ + Cobalt-precorrin 2 <=> S-Adenosyl-homocysteine + Cobalt-precorrin 3 in the cytosol. Cobalt-precorrin-2 C(20)-methyltransferase (EC 2.1.1.151), encoded by AHOS_RS10370.
- H2O + NAD + AIR => NADH + 2 Formate + 4 H+ + 4-Amino-5-phosphomethyl-2-methylpyrimidine in the cytosol. 4-amino-2-methyl-5-phosphomethylpyrimidine synthetase, no gene assigned.
- S-Adenosyl-L-methionine + 2-Demethylmenaquinone 8 => S-Adenosyl-homocysteine + H+ + Menaquinone 8 in the cytosol. S-adenosylmethione:2-demethylmenaquinone methyltransferase, no gene assigned.
- 3 Fumarate + ProtoporphyrinogenIX => 3 Succinate + Protoporphyrin in the cytosol. protoporphyrinogen oxidase (anaerobic) (EC 1.3.3.4), no gene assigned.